superpathway of pyrimidine deoxyribonucleoside salvage

Organism: Citrus sinensis
Source: SweetorangeCyc enzyme list, placed on PMN pathways by enzyme name (computationally predicted pathway/genome database)

Identifier: PWY-7200
Pathway class: Pyrimidine Nucleotide Salvage
Sub-pathways: pyrimidine deoxyribonucleosides salvage; pyrimidine deoxyribonucleotide phosphorylation
Evidence in the reference record: computational

Summary (from the reference record of this pathway):
General Background Deoxyribonucleotides are synthesised de novo at the diphosphate level through reduction of the 2’-hydroxyl group of the corresponding ribonucleotides (see pyrimidine deoxyribonucleotides de novo biosynthesis I). This reduction is mediated by the key enzyme ribonucleoside-diphosphate reductase. The de novo synthesis of ribonucleotides is very expensive, and organisms have adapted to salvage potential precursors from their environment. Since nucleotides can not be imported into the cell due to the negative charge of the phosphate groups, salvage is limited to free bases and nucleosides. Salvage is very important for many types of organisms and cells. It has been shown that in quiescent or terminally differentiated mammalian cells, resting in the G0 phase, ribonucleotide reductase is not produced due to a block during transcription and the cells rely on salvage for deoxyribonucleotides for DNA repair [PMID 3044582, 1696835]. Similarly, the salvage pathway is the sole provider of deoxyribonucleotides to be used in DNA repair or mitochondrial DNA replication in G1 cells. Studies with the plant Arabidopsis thaliana showed that uracil salvage is necessary for early development [PMID 19563437] and that uridine salvage plays a crucial role in photoassimilate allocation and partioning [PMID 21828290]. The deoxyribonucleosides enter through the cell membrane by facilitated diffusion via a low affinity, high capacity, non-concentrative nucleoside carrier protein with a wide specificity, possessed by almost all animal cells [PMID 3048401]. The next step in the salvage pathway is the phosphorylation of the nucleosides to monophosphates. Once phosphorylation occurs, the nucleotides are trapped intracellularly due to their negative charge. About This Pathway Deoxyribonucleoside kinases salvage deoxyribonucleosides by phosphorylating them at the 5' position. The key enzymes in the salvage of pyrimidine deoxyribonucleosides are thymidine kinase (EC 2.7.1.21), (which also phosphorylates deoxyuridine) and deoxycytidine kinase (EC 2.7.1.74). This salvage pathway is well characterized in bacteria [PMID 402352], mammals [PMID 7494863], and plants [PMID 22897443]. Mammalian cells contain both of these kinases. In humans deoxycytidine kinase is encoded by the DCK gene, while two isozymes, encoded by TK1 and TK2, catalyze thymidine kinase activity [PMID 6281270, 8380161]. Arabidopsis thaliana posseses two thymidine kinase genes (TK1a and TK1b), and a broad substrate range deoxynucleoside kinase encoded by a single DNK gene that can phosphorylate both 2'-deoxyuridine and 2'-deoxycytidine [PMID 22897443]. Most eubacteria also employ this salvage pathway. However, some organisms, including Escherichia coli and Salmonella enterica enterica serovar Typhi, lack the enzyme that phosphorylates deoxycytidine. The yeast Saccharomyces cerevisiae does not have any deoxyribonucleoside kinases, and thus does not possess this pathway. In addition to these two kinases, the pathway also shows how 2'-deoxycytidine can be salvaged for the synthesis of deoxythymidine nucleotides. This is enabled by deamination to 2'-deoxyuridine, followed by phosphorylation by thymidine kinase to form dUMP. The latter can be converted directly to dTMP by the action of thymidylate synthase (EC 2.1.1.45). Once formed, the monophosphates are phosphorylated further to form the triphosphates that are required for DNA synthesis. dTMP is phosphorylated to the diphosphate form by a specific dTMP kinase (EC 2.7.4.9), while dCMP is phosphorylated in eukaryotes by the bifunctional UMP/CMP kinase (EC 2.7.4.14) and in prokaryotes by a dedicated (d)CMP kinase (EC 2.7.4.25). Both diphosphates, dUDP and dCDP, are phosphorylated to the triphosphate forms by the broad-substrate range nucleoside-diphosphate kinase (EC 2.7.4.6).

Reactions in order:
[pyrimidine deoxyribonucleosides salvage]
1. H+ + H2O + 2'-deoxycytidine => 2'-deoxyuridine + ammonium (EC 3.5.4.5; CYTIDEAM-RXN)
   enzyme: deoxycytidine deaminase, encoded by ORANGE1.1G022046M.G
2. 2'-deoxyuridine + ATP => H+ + dUMP + ADP (EC 2.7.1.145, 2.7.1.21; DURIDKI-RXN)
   no enzyme is linked to this step in the database
3. a 5,10-methylenetetrahydrofolate + dUMP => dTMP + a 7,8-dihydrofolate (EC 2.1.1.45; THYMIDYLATESYN-RXN)
   enzyme: thymidylate synthase, encoded by ORANGE1.1G024737M.G, ORANGE1.1G009747M.G
4. thymidine + ATP => H+ + dTMP + ADP (EC 2.7.1.145, 2.7.1.21; THYKI-RXN)
   enzyme: thymidine kinase, encoded by ORANGE1.1G010614M.G, ORANGE1.1G032650M.G, ORANGE1.1G040473M.G, ORANGE1.1G026304M.G, ORANGE1.1G023563M.G
5. 2'-deoxycytidine + a nucleoside triphosphate => dCMP + a nucleoside diphosphate + H+ (EC 2.7.1.74; DEOXYCYTIDINE-KINASE-RXN)
   enzyme: 2'-deoxycytidine kinase, encoded by ORANGE1.1G009257M.G
   follows step 1
[pyrimidine deoxyribonucleotide phosphorylation]
6. ATP + dCMP => ADP + dCDP (EC 2.7.4.25, 2.7.4.14, 2.7.4.13; RXN-7913)
   enzyme: dCMP kinase, encoded by ORANGE1.1G028031M.G
7. ATP + dCDP => ADP + dCTP (EC 2.7.4.6; DCDPKIN-RXN)
   no enzyme is linked to this step in the database
8. ATP + dTMP => ADP + dTDP (EC 2.7.4.12, 2.7.4.13, 2.7.4.9; DTMPKI-RXN)
   enzyme: dTMP kinase, encoded by ORANGE1.1G025003M.G, ORANGE1.1G034836M.G, ORANGE1.1G010573M.G
9. ATP + dTDP => ADP + dTTP (EC 2.7.4.6; DTDPKIN-RXN)
   no enzyme is linked to this step in the database

Genes (13): ORANGE1.1G022046M.G, ORANGE1.1G024737M.G, ORANGE1.1G009747M.G, ORANGE1.1G010614M.G, ORANGE1.1G032650M.G, ORANGE1.1G040473M.G, ORANGE1.1G026304M.G, ORANGE1.1G023563M.G, ORANGE1.1G009257M.G, ORANGE1.1G028031M.G, ORANGE1.1G025003M.G, ORANGE1.1G034836M.G, ORANGE1.1G010573M.G
